Proline biosynthesis in Halocella SP3-1

Genome GCF_003953885.1 (Clostridia); 3 of 4 orthologous groups present.

- ProB, Glutamate 5-kinase (COG0263; EC 2.7.2.11): D7D81_RS18850 (WP_286169956.1, 393 aa)
- ProA, Gamma-glutamyl phosphate reductase (COG0014; EC 1.2.1.41): D7D81_RS18845 (WP_125991624.1, 418 aa)
- ProC, Pyrroline-5-carboxylate reductase (COG0345; EC 1.5.1.2): D7D81_RS18840 (WP_286169955.1, 266 aa)
Not found in this genome: OCDMu (COG2423)
